Phytohormone action > signalling peptides > NCRP (non-cysteine-rich-peptide) category > TDL-peptide activity
Vaccinium macrocarpon, MapMan bin assignment (PLAZA 5.0)

Identifier: 11.10.1.7
Parent bin: Phytohormone action > signalling peptides > NCRP (non-cysteine-rich-peptide) category
Child terms with annotated genes: Phytohormone action > signalling peptides > NCRP (non-cysteine-rich-peptide) category > TDL-peptide activity > TDL-precursor polypeptide (2); Phytohormone action > signalling peptides > NCRP (non-cysteine-rich-peptide) category > TDL-peptide activity > TDL-peptide receptor (EMS1/MSP1) (1)

Phytohormone action > signalling peptides > NCRP (non-cysteine-rich-peptide) category > TDL-peptide activity > TDL-precursor polypeptide (2):
vmacro15734, vmacro19143

Phytohormone action > signalling peptides > NCRP (non-cysteine-rich-peptide) category > TDL-peptide activity > TDL-peptide receptor (EMS1/MSP1) (1):
- vmacro09844
